Organism: Arabidopsis thaliana
Source: MapMan bin assignment (Mercator4 X4, Ensembl Plants 39)

Genes assigned to this bin (1):
- AT5G41190 (RNA-binding NOB1-like protein)

MapMan bin: Protein biosynthesis > cytosolic ribosome > large subunit (LSU) > LSU processome component > ITS1 rRNA removal > NOB1 pre-rRNA processing endonuclease
Identifier: 17.1.1.2.15.3
Parent bin: Protein biosynthesis > cytosolic ribosome > large subunit (LSU) > LSU processome component > ITS1 rRNA removal
